Organism: Miscanthus sinensis
Source: MapMan bin assignment (PLAZA 5.0)

Genes assigned to this bin (2):
- Misin02G298800
- Misin01G309500

MapMan bin: Nucleotide metabolism > purines > catabolism > xanthine dehydrogenase (XDH)
Identifier: 6.1.5.4
Parent bin: Nucleotide metabolism > purines > catabolism
